Pathway: Histidine metabolism - Limihaloglobus sulfuriphilus
KEGG pathway pbas00340
Organism: Limihaloglobus sulfuriphilus (Prokaryotes > Bacteria > Planctomycetota > Limihaloglobus)
Derived from the reference map by orthology, which does not show that the pathway is active here.
Only part of this genome's gene assignments is listed here.
Class: Metabolism > Amino acid metabolism

## Histidine biosynthesis, PRPP => histidine (module M00026, complete in this genome)
(1) 5-Phospho-alpha-D-ribose 1-diphosphate <=> 1-(5-Phospho-D-ribosyl)-ATP. 1-(5-Phospho-D-ribosyl)-ATP + Diphosphate <=> ATP + 5-Phospho-alpha-D-ribose 1-diphosphate (R01071, EC 2.4.2.17). Catalysed by ATP phosphoribosyltransferase: hisG (SMSP2_00616).
(2) 1-(5-Phospho-D-ribosyl)-ATP => Phosphoribosyl-AMP. 1-(5-Phospho-D-ribosyl)-ATP + H2O <=> Phosphoribosyl-AMP + Diphosphate (R04035, EC 3.6.1.31). Catalysed by phosphoribosyl-ATP pyrophosphohydrolase: hisE (SMSP2_00615).
(3) Phosphoribosyl-AMP => 5-(5-Phospho-D-ribosylaminoformimino)-1-(5-phosphoribosyl)-imidazole-4-carboxamide. Phosphoribosyl-AMP + H2O <=> 5-(5-Phospho-D-ribosylaminoformimino)-1-(5-phosphoribosyl)-imidazole-4-carboxamide (R04037, EC 3.5.4.19). Catalysed by phosphoribosyl-AMP cyclohydrolase: SMSP2_02058.
(4) 5-(5-Phospho-D-ribosylaminoformimino)-1-(5-phosphoribosyl)-imidazole-4-carboxamide <=> N-(5'-Phospho-D-1'-ribulosylformimino)-5-amino-1-(5''-phospho-D-ribosyl)-4-imidazolecarboxamide (R04640, EC 5.3.1.16). Catalysed by phosphoribosylformimino-5-aminoimidazole carboxamide ribotide isomerase: hisA (SMSP2_01629).
(5) N-(5'-Phospho-D-1'-ribulosylformimino)-5-amino-1-(5''-phospho-D-ribosyl)-4-imidazolecarboxamide => D-erythro-1-(Imidazol-4-yl)glycerol 3-phosphate. N-(5'-Phospho-D-1'-ribulosylformimino)-5-amino-1-(5''-phospho-D-ribosyl)-4-imidazolecarboxamide + L-Glutamine <=> D-erythro-1-(Imidazol-4-yl)glycerol 3-phosphate + 1-(5'-Phosphoribosyl)-5-amino-4-imidazolecarboxamide + L-Glutamate (R04558, EC 4.3.2.10). Catalysed by imidazole glycerol-phosphate synthase subunit HisF: hisF (SMSP2_00367); imidazole glycerol-phosphate synthase subunit HisH: hisH1 (SMSP2_00366).
(6) D-erythro-1-(Imidazol-4-yl)glycerol 3-phosphate => 3-(Imidazol-4-yl)-2-oxopropyl phosphate. D-erythro-1-(Imidazol-4-yl)glycerol 3-phosphate <=> 3-(Imidazol-4-yl)-2-oxopropyl phosphate + H2O (R03457, EC 4.2.1.19). Catalysed by imidazoleglycerol-phosphate dehydratase: hisB (SMSP2_02034).
(7) 3-(Imidazol-4-yl)-2-oxopropyl phosphate <=> L-Histidinol phosphate. L-Histidinol phosphate + 2-Oxoglutarate <=> 3-(Imidazol-4-yl)-2-oxopropyl phosphate + L-Glutamate (R03243, EC 2.6.1.9). Catalysed by histidinol-phosphate aminotransferase: hisC (SMSP2_02035).
(8) L-Histidinol phosphate => L-Histidinol. L-Histidinol phosphate + H2O <=> L-Histidinol + Orthophosphate (R03013, EC 3.1.3.15). Catalysed by histidinol-phosphatase (PHP family): hisK (SMSP2_02316).
(9) L-Histidinol => L-Histidinal. L-Histidinol + NAD+ <=> L-Histidinal + NADH + H+ (R03012, EC 1.1.1.23). Catalysed by histidinol dehydrogenase: hisD (SMSP2_01459).
(10) L-Histidinal => L-Histidine. L-Histidinal + H2O + NAD+ <=> L-Histidine + NADH + H+ (R01163, EC 1.1.1.23). Catalysed by histidinol dehydrogenase: hisD.

## Modules complete in this genome
  Histidine biosynthesis, PRPP => histidine (M00026)
